GMP biosynthesis in Dictyostelium purpureum

Class: Purine metabolism. Proteins placed by automatic annotation (unreviewed entries).

Other members. Genes: DICPUDRAFT_91981 (F0ZK25)
